Purine metabolism - Sulfurihydrogenibium azorense
KEGG pathway saf00230
Organism: Sulfurihydrogenibium azorense (Prokaryotes > Bacteria > Aquificota > Sulfurihydrogenibium)
Derived from the reference map by orthology, which does not show that the pathway is active here.
Class: Metabolism > Nucleotide metabolism

Guanine ribonucleotide biosynthesis, IMP => GDP,GTP (module M00050, complete in this genome)
1) IMP => Xanthosine 5'-phosphate. IMP + NAD+ + H2O <=> Xanthosine 5'-phosphate + NADH + H+ (R01130, EC 1.1.1.205). Catalysed by IMP dehydrogenase: guaB (SULAZ_0484).
2) Xanthosine 5'-phosphate => GMP. ATP + Xanthosine 5'-phosphate + Ammonia <=> AMP + Diphosphate + GMP (R01230, EC 6.3.5.2). Catalysed by GMP synthase (glutamine-hydrolysing): guaA (SULAZ_1085). Alternatively: ATP + Xanthosine 5'-phosphate + L-Glutamine + H2O <=> AMP + Diphosphate + GMP + L-Glutamate (R01231, EC 6.3.5.2). Catalysed by GMP synthase (glutamine-hydrolysing): guaA.
3) GMP <=> GDP. ATP + GMP <=> ADP + GDP (R00332, EC 2.7.4.8). Catalysed by guanylate kinase: gmk (SULAZ_0277).
4) GDP <=> GTP. ATP + GDP <=> ADP + GTP (R00330, EC 2.7.4.6). Catalysed by nucleoside-diphosphate kinase: SULAZ_1505.

Adenine ribonucleotide biosynthesis, IMP => ADP,ATP (module M00049, complete in this genome)
1) IMP => N6-(1,2-Dicarboxyethyl)-AMP. GTP + IMP + L-Aspartate <=> GDP + Orthophosphate + N6-(1,2-Dicarboxyethyl)-AMP (R01135, EC 6.3.4.4). Catalysed by adenylosuccinate synthase: purA (SULAZ_0329).
2) N6-(1,2-Dicarboxyethyl)-AMP => AMP. N6-(1,2-Dicarboxyethyl)-AMP <=> Fumarate + AMP (R01083, EC 4.3.2.2). Catalysed by adenylosuccinate lyase: purB (SULAZ_1563).
3) AMP <=> ADP. ATP + AMP <=> 2 ADP (R00127, EC 2.7.4.3). Catalysed by adenylate kinase: SULAZ_1733.
4) ADP <=> ATP. ATP + NDP <=> ADP + Nucleoside triphosphate (R00331, EC 2.7.4.6). Catalysed by nucleoside-diphosphate kinase: SULAZ_1505.

Deoxyribonucleotide biosynthesis, ADP/GDP/CDP/UDP => dATP/dGTP/dCTP/dUTP (module M00053, complete in this genome)
1) ADP => dADP. dADP + Thioredoxin disulfide + H2O <=> Thioredoxin + ADP (R02017, EC 1.17.4.1). Catalysed by ribonucleoside-diphosphate reductase alpha chain: SULAZ_0115, SULAZ_1592; ribonucleoside-diphosphate reductase beta chain: SULAZ_1593.
2) dADP <=> dATP. ATP + dADP <=> ADP + dATP (R01137, EC 2.7.4.6). Catalysed by nucleoside-diphosphate kinase: SULAZ_1505.
3) New starting compound: GDP => dGDP. dGDP + Thioredoxin disulfide + H2O <=> GDP + Thioredoxin (R02019, EC 1.17.4.1). Catalysed by ribonucleoside-diphosphate reductase alpha chain: SULAZ_0115, SULAZ_1592; ribonucleoside-diphosphate reductase beta chain: SULAZ_1593.
4) dGDP <=> dGTP. ATP + dGDP <=> ADP + dGTP (R01857, EC 2.7.4.6). Catalysed by nucleoside-diphosphate kinase: SULAZ_1505.
5) New starting compound: CDP => dCDP. dCDP + Thioredoxin disulfide + H2O <=> Thioredoxin + CDP (R02024, EC 1.17.4.1). Catalysed by ribonucleoside-diphosphate reductase alpha chain: SULAZ_0115, SULAZ_1592; ribonucleoside-diphosphate reductase beta chain: SULAZ_1593.
6) dCDP => dCTP. ATP + dCDP <=> ADP + dCTP (R02326, EC 2.7.4.6). Catalysed by nucleoside-diphosphate kinase: SULAZ_1505.
7) New starting compound: UDP => dUDP. dUDP + Thioredoxin disulfide + H2O <=> Thioredoxin + UDP (R02018, EC 1.17.4.1). Catalysed by ribonucleoside-diphosphate reductase alpha chain: SULAZ_0115, SULAZ_1592; ribonucleoside-diphosphate reductase beta chain: SULAZ_1593.
8) dUDP => dUTP. ATP + dUDP <=> ADP + dUTP (R02331, EC 2.7.4.6). Catalysed by nucleoside-diphosphate kinase: SULAZ_1505.

De novo purine biosynthesis, PRPP + glutamine => IMP (module M00048, partly present)
1) 5-Phospho-alpha-D-ribose 1-diphosphate + L-Glutamine => 5-Phosphoribosylamine. 5-Phosphoribosylamine + Diphosphate + L-Glutamate <=> L-Glutamine + 5-Phospho-alpha-D-ribose 1-diphosphate + H2O (R01072, EC 2.4.2.14). Catalysed by amidophosphoribosyltransferase: purF (SULAZ_0248).
2) 5-Phosphoribosylamine => 5'-Phosphoribosylglycinamide. ATP + 5-Phosphoribosylamine + Glycine <=> ADP + Orthophosphate + 5'-Phosphoribosylglycinamide (R04144, EC 6.3.4.13). Catalysed by phosphoribosylamine---glycine ligase: purD (SULAZ_0393).
3) 5'-Phosphoribosylglycinamide => 5'-Phosphoribosyl-N-formylglycinamide. 10-Formyltetrahydrofolate + 5'-Phosphoribosylglycinamide <=> Tetrahydrofolate + 5'-Phosphoribosyl-N-formylglycinamide (R04325, EC 2.1.2.2). Catalysed by phosphoribosylglycinamide formyltransferase 1: purN (SULAZ_0132). Alternatively: Formate + ATP + 5'-Phosphoribosylglycinamide <=> ADP + Orthophosphate + 5'-Phosphoribosyl-N-formylglycinamide (R06974, EC 6.3.1.21). Catalysed by phosphoribosylglycinamide formyltransferase 2: purT (SULAZ_1477).
4) 5'-Phosphoribosyl-N-formylglycinamide => 2-(Formamido)-N1-(5'-phosphoribosyl)acetamidine. ATP + 5'-Phosphoribosyl-N-formylglycinamide + L-Glutamine + H2O <=> ADP + Orthophosphate + 2-(Formamido)-N1-(5'-phosphoribosyl)acetamidine + L-Glutamate (R04463, EC 6.3.5.3). Catalysed by phosphoribosylformylglycinamidine synthase subunit PurS: purS (SULAZ_0515); phosphoribosylformylglycinamidine synthase subunit PurQ / glutaminase: purQ (SULAZ_0514); phosphoribosylformylglycinamidine synthase subunit PurL: purL (SULAZ_1146).
5) 2-(Formamido)-N1-(5'-phosphoribosyl)acetamidine => Aminoimidazole ribotide. ATP + 2-(Formamido)-N1-(5'-phosphoribosyl)acetamidine <=> ADP + Orthophosphate + Aminoimidazole ribotide (R04208, EC 6.3.3.1). Catalysed by phosphoribosylformylglycinamidine cyclo-ligase: purM (SULAZ_0133).
6) Aminoimidazole ribotide => 5-Carboxyamino-1-(5-phospho-D-ribosyl)imidazole. ATP + Aminoimidazole ribotide + HCO3- <=> ADP + Orthophosphate + 5-Carboxyamino-1-(5-phospho-D-ribosyl)imidazole (R07404, EC 6.3.4.18). Catalysed by 5-(carboxyamino)imidazole ribonucleotide synthase: purK (SULAZ_1195).
7) 5-Carboxyamino-1-(5-phospho-D-ribosyl)imidazole <=> 1-(5-Phospho-D-ribosyl)-5-amino-4-imidazolecarboxylate (R07405, EC 5.4.99.18). Catalysed by 5-(carboxyamino)imidazole ribonucleotide mutase: purE (SULAZ_1194).
8) 1-(5-Phospho-D-ribosyl)-5-amino-4-imidazolecarboxylate <=> 1-(5'-Phosphoribosyl)-5-amino-4-(N-succinocarboxamide)-imidazole. ATP + 1-(5-Phospho-D-ribosyl)-5-amino-4-imidazolecarboxylate + L-Aspartate <=> ADP + Orthophosphate + 1-(5'-Phosphoribosyl)-5-amino-4-(N-succinocarboxamide)-imidazole (R04591, EC 6.3.2.6). Catalysed by phosphoribosylaminoimidazole-succinocarboxamide synthase: purC (SULAZ_1175).
9) 1-(5'-Phosphoribosyl)-5-amino-4-(N-succinocarboxamide)-imidazole <=> 1-(5'-Phosphoribosyl)-5-amino-4-imidazolecarboxamide. 1-(5'-Phosphoribosyl)-5-amino-4-(N-succinocarboxamide)-imidazole <=> Fumarate + 1-(5'-Phosphoribosyl)-5-amino-4-imidazolecarboxamide (R04559, EC 4.3.2.2). Catalysed by adenylosuccinate lyase: purB.
10) 1-(5'-Phosphoribosyl)-5-amino-4-imidazolecarboxamide => 1-(5'-Phosphoribosyl)-5-formamido-4-imidazolecarboxamide. Reaction R04560 or R06975. No gene is listed for this step.
11) 1-(5'-Phosphoribosyl)-5-formamido-4-imidazolecarboxamide <=> IMP. Reaction R01127. No gene is listed for this step.

Adenine ribonucleotide degradation, AMP => Urate (module M00958, partly present)
1) AMP => IMP. Reaction R00181. No gene is listed for this step.
2) IMP => Inosine. IMP + H2O <=> Inosine + Orthophosphate (R01126, EC 3.1.3.5). Catalysed by 5'/3'-nucleotidase: surE (SULAZ_0316).
3) From the substrate of step 1: AMP => Adenosine. AMP + H2O <=> Adenosine + Orthophosphate (R00183, EC 3.1.3.5). Catalysed by 5'/3'-nucleotidase: surE.
4) Adenosine => Inosine. Adenosine + H2O <=> Inosine + Ammonia (R01560, EC 3.5.4.4). Catalysed by purine-nucleoside/S-methyl-5'-thioadenosine phosphorylase / adenosine deaminase: SULAZ_1073.
5) Inosine <=> Hypoxanthine. Inosine + Orthophosphate <=> Hypoxanthine + alpha-D-Ribose 1-phosphate (R01863, EC 2.4.2.1). Catalysed by purine-nucleoside/S-methyl-5'-thioadenosine phosphorylase / adenosine deaminase: SULAZ_1073.
6) Hypoxanthine => Xanthine. Reaction R01768 or R01769. No gene is listed for this step.
7) Xanthine => Urate. Reaction R02103 or R02107. No gene is listed for this step.

Guanine ribonucleotide degradation, GMP => Urate (module M00959, partly present)
1) GMP => Guanosine. GMP + H2O <=> Guanosine + Orthophosphate (R01227, EC 3.1.3.5). Catalysed by 5'/3'-nucleotidase: surE.
2) Guanosine <=> Guanine. Guanosine + Orthophosphate <=> Guanine + alpha-D-Ribose 1-phosphate (R02147, EC 2.4.2.1). Catalysed by purine-nucleoside/S-methyl-5'-thioadenosine phosphorylase / adenosine deaminase: SULAZ_1073.
3) Guanine => Xanthine. Reaction R01676. No gene is listed for this step.
4) Xanthine => Urate. Reaction R02103 or R02107. No gene is listed for this step.

Further reactions
- D-Ribose 5-phosphate => 5-Phospho-alpha-D-ribose 1-diphosphate. ATP + D-Ribose 5-phosphate <=> AMP + 5-Phospho-alpha-D-ribose 1-diphosphate (R01049, EC 2.7.6.1). Catalysed by ribose-phosphate pyrophosphokinase: SULAZ_0218.
- Hypoxanthine => IMP. IMP + Diphosphate <=> Hypoxanthine + 5-Phospho-alpha-D-ribose 1-diphosphate (R01132, EC 2.4.2.8). Catalysed by hypoxanthine phosphoribosyltransferase: hpt (SULAZ_0715).
- dAMP <=> dADP. ATP + dAMP <=> ADP + dADP (R01547, EC 2.7.4.3). Catalysed by adenylate kinase: SULAZ_1733.
- dAMP <=> Deoxyadenosine. dAMP + H2O <=> Deoxyadenosine + Orthophosphate (R02088, EC 3.1.3.5). Catalysed by 5'/3'-nucleotidase: surE.
- Adenosine <=> Adenine. Adenosine + Orthophosphate <=> Adenine + alpha-D-Ribose 1-phosphate (R01561, EC 2.4.2.1). Catalysed by purine-nucleoside/S-methyl-5'-thioadenosine phosphorylase / adenosine deaminase: SULAZ_1073.
- Xanthine => Xanthosine 5'-phosphate. Xanthosine 5'-phosphate + Diphosphate <=> Xanthine + 5-Phospho-alpha-D-ribose 1-diphosphate (R02142, EC 2.4.2.8). Catalysed by hypoxanthine phosphoribosyltransferase: hpt.
- Xanthosine 5'-phosphate => Xanthosine. Xanthosine 5'-phosphate + H2O <=> Xanthosine + Orthophosphate (R02719, EC 3.1.3.5). Catalysed by 5'/3'-nucleotidase: surE.
- ADP => P1,P4-Bis(5'-adenosyl)tetraphosphate. ADP + ATP <=> Orthophosphate + P1,P4-Bis(5'-adenosyl)tetraphosphate (R00126, EC 2.7.7.53). Catalysed by ATP adenylyltransferase: SULAZ_0627.
- ATP => AMP. ATP + H2O <=> AMP + Diphosphate (R00087, EC 3.6.1.9). Catalysed by nucleoside triphosphate diphosphatase: SULAZ_0125.
- Guanine => GMP. GMP + Diphosphate <=> Guanine + 5-Phospho-alpha-D-ribose 1-diphosphate (R01229, EC 2.4.2.8). Catalysed by hypoxanthine phosphoribosyltransferase: hpt.
- dGTP => dGMP. dGTP + H2O <=> dGMP + Diphosphate (R01855, EC 3.6.1.-). Catalysed by XTP/dITP diphosphohydrolase: rdgB (SULAZ_1052).
- dGMP <=> Deoxyguanosine. dGMP + H2O <=> Deoxyguanosine + Orthophosphate (R01968, EC 3.1.3.5). Catalysed by 5'/3'-nucleotidase: surE.
- dGMP <=> dGDP. ATP + dGMP <=> ADP + dGDP (R02090, EC 2.7.4.8). Catalysed by guanylate kinase: gmk.
- N6-Succino-2-amino-2'-deoxyadenylate => dZMP. N6-Succino-2-amino-2'-deoxyadenylate <=> dZMP + Fumarate (R12851, EC 4.3.2.2). Catalysed by adenylosuccinate lyase: purB.
- dZMP => dZDP. dZMP + ATP <=> dZDP + ADP (R12852, EC 2.7.4.8). Catalysed by guanylate kinase: gmk.
- dZDP => dZTP. dZDP + ATP <=> dZTP + ADP (R12853, EC 2.7.4.6). Catalysed by nucleoside-diphosphate kinase: SULAZ_1505.
- dGTP => Deoxyguanosine. dGTP + H2O <=> Deoxyguanosine + Triphosphate (R01856, EC 3.1.5.1). Catalysed by dGTPase: SULAZ_1662.
- GTP => GMP. GTP + H2O <=> GMP + Diphosphate (R00426, EC 3.6.1.9). Catalysed by nucleoside triphosphate diphosphatase: SULAZ_0125.
- GTP => Guanosine 3'-diphosphate 5'-triphosphate. ATP + GTP <=> AMP + Guanosine 3'-diphosphate 5'-triphosphate (R00429, EC 2.7.6.5). Catalysed by GTP diphosphokinase / guanosine-3',5'-bis(diphosphate) 3'-diphosphatase: SULAZ_0658.
- Guanosine 3'-diphosphate 5'-triphosphate <=> Guanosine 3',5'-bis(diphosphate). Guanosine 3'-diphosphate 5'-triphosphate + H2O <=> Guanosine 3',5'-bis(diphosphate) + Orthophosphate (R03409, EC 3.6.1.11, 3.6.1.40). Catalysed by exopolyphosphatase / guanosine-5'-triphosphate,3'-diphosphate pyrophosphatase: SULAZ_0489.
- Guanosine 3',5'-bis(diphosphate) <=> GDP. Guanosine 3',5'-bis(diphosphate) + H2O <=> GDP + Diphosphate (R00336, EC 3.1.7.2). Catalysed by GTP diphosphokinase / guanosine-3',5'-bis(diphosphate) 3'-diphosphatase: SULAZ_0658.
- IDP <=> ITP. ATP + IDP <=> ADP + ITP (R00722, EC 2.7.4.6). Catalysed by nucleoside-diphosphate kinase: SULAZ_1505.
- ITP => IMP. ITP + H2O <=> IMP + Diphosphate (R00720, EC 3.6.1.66). Catalysed by XTP/dITP diphosphohydrolase: rdgB; nucleoside triphosphate diphosphatase: SULAZ_0125.
- XTP => Xanthosine 5'-phosphate. XTP + H2O <=> Xanthosine 5'-phosphate + Diphosphate (R02720, EC 3.6.1.66). Catalysed by XTP/dITP diphosphohydrolase: rdgB.
- dIDP <=> dITP. ATP + dIDP <=> ADP + dITP (R03530, EC 2.7.4.6). Catalysed by nucleoside-diphosphate kinase: SULAZ_1505.
- dITP => 2'-Deoxyinosine 5'-phosphate. dITP + H2O <=> 2'-Deoxyinosine 5'-phosphate + Diphosphate (R03531, EC 3.6.1.66). Catalysed by XTP/dITP diphosphohydrolase: rdgB.
- 2',3'-Cyclic AMP => 3'-AMP. 2',3'-Cyclic AMP + H2O <=> 3'-AMP (R03537, EC 3.1.4.16). Catalysed by 2',3'-cyclic-nucleotide 2'-phosphodiesterase: SULAZ_0464.
- 3'-AMP => Adenosine. 3'-AMP + H2O <=> Adenosine + Orthophosphate (R01562, EC 3.1.3.6). Catalysed by 5'/3'-nucleotidase: surE.
- 2',3'-Cyclic GMP => Guanosine 3'-phosphate. 2',3'-Cyclic GMP + H2O <=> Guanosine 3'-phosphate (R05135, EC 3.1.4.16). Catalysed by 2',3'-cyclic-nucleotide 2'-phosphodiesterase: SULAZ_0464.
- Guanosine 3'-phosphate => Guanosine. Guanosine 3'-phosphate + H2O <=> Guanosine + Orthophosphate (R02148, EC 3.1.3.6). Catalysed by 5'/3'-nucleotidase: surE.
- Adenylyl sulfate => P1,P4-Bis(5'-adenosyl)tetraphosphate. Adenylyl sulfate + ATP <=> Sulfate + P1,P4-Bis(5'-adenosyl)tetraphosphate (R01618, EC 2.7.7.53). Catalysed by ATP adenylyltransferase: SULAZ_0627.

Modules complete in this genome
- Adenine ribonucleotide biosynthesis, IMP => ADP,ATP (M00049)
- Guanine ribonucleotide biosynthesis, IMP => GDP,GTP (M00050)
- Deoxyribonucleotide biosynthesis, ADP/GDP/CDP/UDP => dATP/dGTP/dCTP/dUTP (M00053)
- PRPP biosynthesis, ribose-5P => PRPP (M00005)
